Phenylalanine metabolism in unclassified Clostridiales 6 (metagenomic species pangenome msp_1399)
Subsystem of Gut microbiome atlas model msp_1399, a genome-scale metabolic model of unclassified Clostridiales 6 (metagenomic species pangenome msp_1399). It holds 11 reactions.
The model file names no subsystems; reactions are grouped by the subsystem or pathway that their identifiers have in BiGG, VMH, KEGG or MetaCyc, so a group may be only a fragment of its pathway.

1. L-Phenylalanine:2-oxoglutarate aminotransferase (rxn00493), EC 2.6.1.1, 2.6.1.1, 2.6.1.9, 2.6.1.5, 2.6.1.57, 2.6.1.58, 2.6.1.9
   2-Oxoglutarate + L-Phenylalanine <-> L-Glutamate + Phenylpyruvate  (cytosol)

2. D-Phenylalanine:2-oxoglutarate aminotransferase (rxn01156), EC 2.6.1.21
   2-Oxoglutarate + D-Phenylalanine <-> Phenylpyruvate + D-Glutamate  (cytosol)

3. 4-hydroxy-2-oxopentanoate pyruvate-lyase (rxn00540), EC 4.1.3.39
   Pyruvate + Acetaldehyde <-> 4-Hydroxy-2-oxovalerate  (cytosol)

4. Succinyl-CoA:acetyl-CoA C-acyltransferase (rxn00598), EC 2.3.1.16, 2.3.1.174
   CoA + 3-Oxoadipyl-CoA -> Acetyl-CoA + Succinyl-CoA  (cytosol)

5. N-Benzoylglycine amidohydrolase (rxn01037), EC 3.5.1.32
   H2O + Hippurate <-> Glycine + Benzoate  (cytosol)

6. Phenylpropanoate:NAD+ delta2-oxidoreductase (rxn01610), EC 1.3.1.31
   NADH + H+ + (E)-Cinnamate -> NAD + Phenylpropanoate  (cytosol)

7. 3-phenylpropanoate,NADH:oxygen oxidoreductase (2,3-hydroxylating) (rxn04597), EC 1.14.12.19, 1.14.12.-
   NADH + O2 + H+ + Phenylpropanoate -> NAD + cis-3-(3-carboxyethyl)-3,5-cyclohexadiene-1,2-diol  (cytosol)

8. 2-phenylacetamide amidohydrolase (rxn01843), EC 3.5.1.4
   H2O + H+ + 2-Phenylacetamide <-> NH3 + PACT  (cytosol)

9. Phenylacetate:CoA ligase (rxn01842), EC 6.2.1.30
   ATP + CoA + PACT -> PPi + AMP + Phenylacetyl-CoA  (cytosol)

10. trans-Cinnamate,NADH:oxygen oxidoreductase (2,3-hydroxylating) (rxn04598), EC 1.14.12.19, 1.14.12.-
   NADH + O2 + H+ + (E)-Cinnamate -> NAD + cis-3-(3-Carboxyethenyl)-3,5-cyclohexadiene-1,2-diol  (cytosol)

11. (S)-3-hydroxyacyl-CoA:NAD+ oxidoreductase (rxn04750), EC 1.1.1.35
   NADH + H+ + 3-Oxoadipyl-CoA -> NAD + (3S)-3-Hydroxyadipyl-CoA  (cytosol)